A KEGG organism pathway
Organism: Vibrio crassostreae (Prokaryotes > Bacteria > other Gammaproteobacteria > Vibrio)
The steps and any description are KEGG's general ones. This genome's genes are matched to them by orthology.

[Genes]
* nth (IS519_15545): endonuclease III [K10773; EC 3.2.2.-, 4.2.99.18]
* ung (IS519_07885): uracil-DNA glycosylase [K03648; EC 3.2.2.27]
* mutY (IS519_12720): A/G-specific adenine glycosylase [K03575; EC 3.2.2.31]
* mutM (IS519_09585): bifunctional DNA-formamidopyrimidine glycosylase/DNA-(apurinic or apyrimidinic site) lyase [K10563; EC 3.2.2.23, 4.2.99.18]
* IS519_17785: DNA-3-methyladenine glycosylase 2 family protein [K13529; EC 3.2.2.21]
* IS519_04575: DNA-3-methyladenine glycosylase I [K01246; EC 3.2.2.20]
* xthA (IS519_15975): exodeoxyribonuclease III [K01142; EC 3.1.11.2]
* nfo (IS519_07890): deoxyribonuclease IV [K01151; EC 3.1.21.2]
* polA (IS519_09895): DNA polymerase I [K02335; EC 2.7.7.7]
* recJ (IS519_07830): single-stranded-DNA-specific exonuclease RecJ [K07462; EC 3.1.-.-]
* ligA (IS519_14810): NAD-dependent DNA ligase LigA [K01972; EC 6.5.1.2]

The pathway described above: Base excision repair - Vibrio crassostreae
KEGG pathway vcra03410
Class: Genetic Information Processing > Replication and repair

Base excision repair (BER) is the predominant DNA damage repair pathway for the processing of small base lesions, derived from oxidation and alkylation damages. BER is normally defined as DNA repair initiated by lesion-specific DNA glycosylases and completed by either of the two sub-pathways: short-patch BER where only one nucleotide is replaced and long-patch BER where 2-13 nucleotides are replaced. Each sub-pathway of BER relies on the formation of protein complexes that assemble at the site of the DNA lesion and facilitate repair in a coordinated fashion. This process of complex formation appears to provide an increase in specificity and efficiency to the BER pathway, thereby facilitating the maintenance of genome integrity by preventing the accumulation of highly toxic repair intermediates.
